Cyanoamino acid metabolism in Magnaporthe oryzae (strain 70-15 / ATCC MYA-4617 / FGSC 8958)
Subsystem of Path2Models BMID000000141944, a genome-scale metabolic model of Magnaporthe oryzae (strain 70-15 / ATCC MYA-4617 / FGSC 8958). It holds 12 reactions and 17 genes.
The model assigns no subsystems; reactions are grouped by the KEGG pathway of their KEGG reaction, so a group may be only a fragment of its pathway. Arrows are two-way because the pipeline did not curate directions.

- (6R)-5,10-methylenetetrahydrofolate + H2O + glycine <=> L-serine + (6S)-5,6,7,8-tetrahydrofolate in the intracellular. 5,10-Methylenetetrahydrofolate:glycine hydroxymethyltransferase (EC 2.1.2.1), encoded by MGG_00923 or MGG_13781 or MGG_04826.
- H(+) + 2 H2O + alpha-aminopropionitrile <=> NH4(+) + alanine in the intracellular. alpha-Aminopropiononitrile aminohydrolase (EC 3.5.5.1), encoded by MGG_03280.
- NH4(+) + L-aspartate(1-) <=> L-asparagine zwitterion + H2O in the intracellular. L-Asparagine amidohydrolase (EC 3.5.1.1, 3.5.1.38, 3.5.5.4), encoded by MGG_04229 or MGG_00969 or MGG_08450.
- H(+) + diphosphate(3-) + AMP + L-asparagine zwitterion <=> NH4(+) + ATP + L-aspartate(1-) in the intracellular. L-aspartate:ammonia ligase (AMP-forming) (EC 6.3.1.1, 6.3.5.4), encoded by MGG_00969 or MGG_04229 or MGG_08450.
- 2 H2O + gamma-Amino-gamma-cyanobutanoate <=> NH4(+) + glutamate(1-) in the intracellular. gamma-Amino-gamma-cyanobutanoate aminohydrolase (EC 3.5.5.1), encoded by MGG_03280.
- H2O + gamma-Glutamyl-beta-cyanoalanine <=> H(+) + 3-cyano-L-alaninate + L-glutamate in the intracellular. (5-Glutamyl)-peptide:amino-acid 5-glutamyltransferase (EC 2.3.2.2), encoded by MGG_02134 or MGG_09541.
- H2O + gamma-glutamyl-beta-aminopropiononitrile <=> β-aminopropionitrile + L-glutamate in the intracellular. gamma-Glutamyl-beta-aminopropiononitrile amidohydrolase (EC 2.3.2.2), encoded by MGG_02134 or MGG_09541.
- H2O + linamarin <=> beta-D-glucose + 2-hydroxy-2-methylpropanenitrile in the intracellular. RXN-5341.c (EC 3.2.1.21), encoded by MGG_01396 or MGG_01885 or MGG_01912 or MGG_05599 or MGG_08123 or MGG_08583 or MGG_09272 or MGG_10189.
- beta-D-glucose + (2R)-2-hydroxy-2-methylbutanenitrile <=> lotaustralin + H2O in the intracellular. RXN-9674.c (EC 3.2.1.21), encoded by MGG_01396 or MGG_01885 or MGG_01912 or MGG_05599 or MGG_08123 or MGG_08583 or MGG_09272 or MGG_10189.
- H2O + dhurrin <=> beta-D-glucose + (S)-4-hydroxymandelonitrile in the intracellular. RXN-9588.c (EC 3.2.1.-, 3.2.1.21), encoded by MGG_01396 or MGG_01885 or MGG_01912 or MGG_05599 or MGG_08123 or MGG_08583 or MGG_09272 or MGG_10189.
- H2O + (R)-amygdalin <=> (R)-prunasin + D-glucopyranose in the intracellular. amygdalin beta-glucosidase (EC 3.2.1.117, 3.2.1.21), encoded by MGG_01396 or MGG_01885 or MGG_01912 or MGG_05599 or MGG_08123 or MGG_08583 or MGG_09272 or MGG_10189.
- H2O + (R)-prunasin <=> mandelonitrile + D-glucopyranose in the intracellular. (R)-Prunasin beta-D-glucohydrolase (EC 3.2.1.118, 3.2.1.21), encoded by MGG_01396 or MGG_01885 or MGG_01912 or MGG_05599 or MGG_08123 or MGG_08583 or MGG_09272 or MGG_10189.